Carbapenem biosynthesis - Pseudoblastomonas marina
KEGG pathway bmaa00332
Organism: Pseudoblastomonas marina (Prokaryotes > Bacteria > Alphaproteobacteria > Pseudoblastomonas)
Derived from the reference map by orthology, which does not show that the pathway is active here.
Class: Metabolism > Biosynthesis of other secondary metabolites

Reactions:
* L-Glutamate => L-Glutamyl 5-phosphate. ATP + L-Glutamate <=> ADP + L-Glutamyl 5-phosphate (R00239, EC 2.7.2.11). Catalysed by glutamate 5-kinase: proB (T8S45_03190).
* L-Glutamyl 5-phosphate => L-Glutamate 5-semialdehyde. L-Glutamate 5-semialdehyde + Orthophosphate + NADP+ <=> L-Glutamyl 5-phosphate + NADPH + H+ (R03313, EC 1.2.1.41). Catalysed by glutamate-5-semialdehyde dehydrogenase: T8S45_03185.
